Organism: Schizosaccharomyces pombe

Inferred computationally, by protein orthology, from the curated human pathway; names of forms and residue numbers follow that pathway's proteins.

Steps, following the curated links (steps without a link are placed after those that make their inputs):

Step 1. ATP + H2O => ADP + phosphate + H(+)
Equation: H2O + ATP,GTP,ITP,CTP,TTP,UTP -> Pi + H+ + ADP,GDP,IDP,CDP,TDP,UDP
Compartment: extracellular region
Catalysed by: NTPDase2:Ca2+,Mg2+ [plasma membrane], ribonucleoside triphosphate phosphatase activity (EC 3.6.1.15)
Where:
  ATP,GTP,ITP,CTP,TTP,UTP = any of ATP, GTP, ITP, CTP, TTP, UTP
  TTP = dTTP(4-)
  ADP,GDP,IDP,CDP,TDP,UDP = any of ADP, GDP, IDP, CDP, TDP, UDP
  TDP = dTDP(3-)
  NTPDase2:Ca2+,Mg2+ = complex of gdp1(1-495), Ca2+,Mg2+
  Ca2+,Mg2+ = any of Ca2+, Mg2+
Evidence (PubMed): 10681547, 17095758
Next: step 2

Step 2. ADP + H2O => AMP + phosphate + H(+)
Equation: H2O + ADP,GDP,IDP,CDP,TDP,UDP -> Pi + H+ + AMP,GMP,IMP,CMP,TMP,UMP
Compartment: extracellular region
Catalysed by: NTPDase2:Ca2+,Mg2+ [plasma membrane], nucleoside diphosphate phosphatase activity (EC 3.6.1.6)
Where:
  AMP,GMP,IMP,CMP,TMP,UMP = any of AMP, GMP, IMP(2-), CMP, TMP, UMP
  GMP = guanosine 5'-monophosphate(2-)
  CMP = cytidine 5'-monophosphate(2-)
  TMP = dTMP(2-)
  UMP = uridine 5'-monophosphate(2-)
Evidence (PubMed): 15122917, 10681547, 17095758

Step 3. NTPDase3 hydrolyzes nucleoside triphosphates
Equation: NTP + H2O -> Pi + H+ + NDP
Compartment: extracellular region
Catalysed by: NTPDase3:Ca2+,Mg2+ [plasma membrane], ribonucleoside triphosphate phosphatase activity (EC 3.6.1.15)
Where:
  NTP = nucleoside 5'-triphoshate(4-)
  NDP = nucleoside 5'-diphosphate(3-)
  NTPDase3:Ca2+,Mg2+ = complex of gdp1(1-529), Ca2+,Mg2+
Evidence (PubMed): 15130768, 16338080, 18404504, 20682839, 9675246
Next: step 4

Step 4. NTPDase3 hydrolyzes nucleoside diphosphates
Equation: H2O + NDP -> Pi + NMP + H+
Compartment: extracellular region
Catalysed by: NTPDase3:Ca2+,Mg2+ [plasma membrane], nucleoside diphosphate phosphatase activity (EC 3.6.1.6)
Where:
  NMP = nucleoside 5'-monophosphate(2-)
Evidence (PubMed): 15130768, 18404510, 18404504, 9675246

Step 5. NTPDase1 hydrolyzes nucleoside triphosphates
Equation: NTP + H2O -> Pi + H+ + NDP
Compartment: extracellular region
Catalysed by: NTPDase1:Ca2+,Mg2+ [plasma membrane], ribonucleoside triphosphate phosphatase activity (EC 3.6.1.15)
Where:
  NTPDase1:Ca2+,Mg2+ = complex of NTPDase1, Ca2+,Mg2+
  NTPDase1 = complex of 2 gdp1(1-510)
Evidence (PubMed): 8955160, 10866813, 10470077, 21586362, 11927941, 17502665, 18404504, 19640930
Next: step 6

Step 6. NTPDase1 hydrolyzes nucleoside diphosphates
Equation: H2O + NDP -> Pi + NMP + H+
Compartment: extracellular region
Catalysed by: NTPDase1:Ca2+,Mg2+ [plasma membrane], nucleoside diphosphate phosphatase activity (EC 3.6.1.6)
Evidence (PubMed): 8955160, 10866813, 14675084, 10470077, 18404504

Step 7. UTP + H2O => UDP + phosphate + H(+)
Equation: H2O + UTP,GTP,CTP,dTTP -> Pi + H+ + UDP,GDP,CDP,dTDP
Compartment: Golgi lumen
Catalysed by: NTPDase4:Ca2+ [Golgi membrane], ribonucleoside triphosphate phosphatase activity (EC 3.6.1.15)
Where:
  UTP,GTP,CTP,dTTP = any of UTP, GTP, CTP, TTP
  UDP,GDP,CDP,dTDP = any of UDP, GDP, CDP, TDP
  NTPDase4:Ca2+ = complex of ynd1(1-616), Ca2+
Evidence (PubMed): 9556635
Next: step 8

Step 8. UDP + H2O => UMP + phosphate + H(+)
Equation: H2O + UDP,GDP,CDP,dTDP -> Pi + UMP,GMP,CMP,dTMP + H+
Compartment: Golgi lumen
Catalysed by: NTPDase4:Ca2+ [Golgi membrane], nucleoside diphosphate phosphatase activity (EC 3.6.1.6)
Where:
  UMP,GMP,CMP,dTMP = any of UMP, GMP, CMP, TMP
Evidence (PubMed): 9556635

Step 9. CTP + H2O => CDP + phosphate + H(+)
Equation: CTP,GTP,UTP + H2O -> Pi + CDP,GDP,UDP + H+
Compartment: endocytic vesicle lumen
Catalysed by: NTPDase7:Ca2+ [endocytic vesicle membrane], ribonucleoside triphosphate phosphatase activity (EC 3.6.1.15)
Where:
  CTP,GTP,UTP = any of CTP, GTP, UTP
  CDP,GDP,UDP = any of CDP, GDP, UDP
  NTPDase7:Ca2+ = complex of ynd1(1-604), Ca2+
Evidence (PubMed): 11278936, 23241884

Step 10. ATP + H2O => ADP + phosphate + H(+)
Equation: H2O + ATP,GTP,CTP,ITP,UTP -> Pi + ADP,GDP,CDP,IDP,UDP + H+
Compartment: extracellular region
Catalysed by: NTPDase2:Ca2+,Mg2+ [plasma membrane], ribonucleoside triphosphate phosphatase activity (EC 3.6.1.15)
Where:
  ATP,GTP,CTP,ITP,UTP = any of ATP, GTP, CTP, ITP, UTP
  ADP,GDP,CDP,IDP,UDP = any of ADP, GDP, CDP, IDP, UDP
Evidence (PubMed): 10510450, 12694193, 9364474, 8995405, 12888562, 11929769

Participating genes (2): gdp1, ynd1

Pathway: Phosphate bond hydrolysis by NTPDase proteins
Reactome R-SPO-8850843; GO: nucleobase-containing small molecule catabolic process (GO:0034656)

Parent pathway: Nucleotide catabolism

Evidence (PubMed): 18404480, 22555564